Organism: Cucumis sativus
Source: MapMan bin assignment (MapMan store resource 536)

Heavy metal (2):
csav3_3g006310, csav3_3g034920

Arsenic (12):
csav3_6g052240, csav3_3g035360, csav3_5g006450, csav3_6g007500, csav3_6g003650, csav3_6g040080, csav3_6g052230, csav3_6g007510, csav3_2g002940, csav3_2g015960, csav3_3g035330, csav3_3g035350

MapMan bin: External stimuli response > toxic compounds
Identifier: 26.7
Parent bin: External stimuli response
Child terms with annotated genes: External stimuli response > toxic compounds > heavy metal (2); External stimuli response > toxic compounds > arsenic (12)
